Organism: Allium sativum
Source: MapMan bin assignment (PLAZA 5.0)

4-hydroxybenzoate:polyprenyl diphosphate transferase (1):
Asa6G02868

Hexaprenyldihydroxybenzoate O-methyltransferase (1):
Asa0G02624

C-methyltransferase (1):
Asa4G01893

Hydroxylase (1):
Asa2G02691

MapMan bin: Coenzyme metabolism > prenylquinone biosynthesis > ubiquinone biosynthesis
Identifier: 7.8.3
Parent bin: Coenzyme metabolism > prenylquinone biosynthesis
Child terms with annotated genes: Coenzyme metabolism > prenylquinone biosynthesis > ubiquinone biosynthesis > 4-hydroxybenzoate:polyprenyl diphosphate transferase (COQ2) (1); Coenzyme metabolism > prenylquinone biosynthesis > ubiquinone biosynthesis > hexaprenyldihydroxybenzoate O-methyltransferase (COQ3) (1); Coenzyme metabolism > prenylquinone biosynthesis > ubiquinone biosynthesis > C-methyltransferase (COQ5) (1); Coenzyme metabolism > prenylquinone biosynthesis > ubiquinone biosynthesis > hydroxylase (COQ6) (1)
